A KEGG organism pathway
Organism: Cricetulus griseus (Chinese hamster) (Eukaryotes > Animals > Mammals > Rodents)
Derived from the reference map by orthology, which does not show that the pathway is active here.

[Interactions and regulation (reference wiring, genes placed by orthology)]
* Triiodothyronine indirectly inhibits Prkaa2 group (Prkaa2, Prkaa1, Prkab1, Prkab2, Prkag2, Prkag1, Prkag3).
* Prkaa2 group indirectly inhibits L-Noradrenaline.
* L-Noradrenaline activates Adrb3.
* Adrb3 activates Gnas/103158534 [GNAS].
* Gnas/103158534 [GNAS] activates Adcy1 group (Adcy1, Adcy2, Adcy3, Adcy4, Adcy5, Adcy6, Adcy7, Adcy9, Adcy10, 113837458 [ADCY8]).
* Adcy1 group activates 3',5'-Cyclic AMP.
* 3',5'-Cyclic AMP activates Prkacb/Prkaca.
* Prkacb/Prkaca activates Plin1, Lipe, Creb1 group (Creb1, Creb3l1, Creb3l4, Creb3l2, Creb3, Creb3l3, Creb5), Kdm3b/Kdm3a and Map3k5 by phosphorylation.
* Map3k5 activates Map2k3 by phosphorylation.
* Map2k3 activates Mapk14 group (Mapk14, Mapk12, Mapk11, Mapk13) by phosphorylation.
* Mapk14 group activates Ppargc1a and Atf2 by phosphorylation.
* Ppargc1a induces expression of Ucp1.
* Atf2 induces expression of Ppargc1a, Fgf21, Znf516 and Ucp1.
* Znf516 binds Kdm1a.
* Kdm3b/Kdm3a binds Smarca4 group (Smarca4, Smarcb1, Smarcc2, Smarcc1, Smarcd3, Smarcd2, Smarcd1, Actb, Actg1, Actl6a, Actl6b, Arid1a, Arid1b, Dpf3, 100770307 [SMARCA2_4], 100766868 [SMARCE1], 113834584 [ACTB_G1], 103161811 [DPF1_3]) and Pparg.
* Kdm3b/Kdm3a induces expression of Ucp1.
* Smarca4 group binds Pparg.
* Creb1 group induces expression of Znf516 and Ucp1.
* Plin1 acts indirectly on Lipe.
* Anandamide activates Cnr1.
* Cnr1 inhibits Adcy1 group.
* 2-Arachidonoylglycerol activates Cnr1.
* Prdm16 binds Znf516 and Kdm1a.
* Nicotine indirectly inhibits Prkaa2 group.
* Estradiol-17beta indirectly inhibits Prkaa2 group.
* Gcg indirectly inhibits Prkaa2 group.
* Bmp8a/100773147 [BMP8] indirectly inhibits Prkaa2 group.
* Fatty acid activates Ucp1.
* Fgf21 activates Fgfr1.
* Fgfr1 activates Frs2.
* Frs2 activates Grb2.
* Grb2 activates Sos1/Sos2.
* Sos1/Sos2 activates Hras group (Hras, Kras, Nras, 100771078 [KRAS], 113837633 [KRAS], 113837935 [KRAS], 113837956 [KRAS], 113837960 [KRAS], 113838098 [KRAS], 113838146 [KRAS], 113838228 [KRAS], 113838326 [KRAS], 113838417 [KRAS], 113838488 [KRAS], 113838583 [KRAS], 113838653 [KRAS], 113838676 [KRAS], 113838679 [KRAS], 113838692 [KRAS], 113838722 [KRAS], 113838746 [KRAS], 113838796 [KRAS], 113838818 [KRAS], 113838871 [KRAS], 113838872 [KRAS], 113838876 [KRAS], 113838892 [KRAS], 113838898 [KRAS], 113838914 [KRAS], 113838921 [KRAS], 113838942 [KRAS], 113838943 [KRAS], 113839007 [KRAS], 113839011 [KRAS], 113839127 [KRAS], 118239746 [KRAS], 118239767 [KRAS], 118239768 [KRAS], 118239770 [KRAS], 118239801 [KRAS], 118239825 [KRAS]).
* Hras group indirectly activates Rps6ka3 group (Rps6ka3, Rps6ka6, Rps6ka1, 100773612 [RPS6KA]).
* Rps6ka3 group inhibits Tsc1/Tsc2 by phosphorylation.
* Tsc1/Tsc2 inhibits Rheb.
* Rheb activates Rptor, Mtor and Mlst8.
* Mtor binds Mlst8.
* Mtor activates Rps6kb1/Rps6kb2 by phosphorylation.
* Rps6kb1/Rps6kb2 activates Rps6 group (Rps6, 100767070 [RP-S6e], 103159011 [RP-S6e], 113837022 [RP-S6e], 113837892 [RP-S6e], 113838911 [RP-S6e]) by phosphorylation.
* Rps6 group induces expression of Ucp1 and Fgf21.
* Rptor binds Mtor.
* Klb binds Fgfr1.
* Npr1 activates 3',5'-Cyclic GMP.
* 3',5'-Cyclic GMP activates Prkg1/Prkg2.
* Prkg1/Prkg2 activates Plin1, Lipe and Mapk14 group by phosphorylation.
* Akt1s1 inhibits Rptor and Mtor.

[Genes]
* Sdha (100750732): succinate dehydrogenase [ubiquinone] flavoprotein subunit, mitochondrial [K00234; EC 1.3.5.1]
* Sdhb (100771246): succinate dehydrogenase [ubiquinone] iron-sulfur subunit, mitochondrial isoform X2 [K00235; EC 1.3.5.1]
* Sdhc (100689402): succinate dehydrogenase cytochrome b560 subunit, mitochondrial [K00236]
* Sdhd (100774657): succinate dehydrogenase [ubiquinone] cytochrome b small subunit, mitochondrial [K00237]
* 100759002: cytochrome b-c1 complex subunit Rieske, mitochondrial isoform X2 [K00411; EC 7.1.1.8]
* CYTB (3979182): cytochrome b [K00412]
* 100766032: cytochrome c1, heme protein, mitochondrial [K00413]
* 100766805: cytochrome b-c1 complex subunit 1, mitochondrial isoform X2 [K00414]
* 100750822: cytochrome b-c1 complex subunit 2, mitochondrial [K00415]
* 100765588: cytochrome b-c1 complex subunit 6, mitochondrial isoform X2 [K00416]
* 100771461: cytochrome b-c1 complex subunit 6, mitochondrial [K00416]
* 100762374: cytochrome b-c1 complex subunit 7 isoform X2 [K00417]
* 100763175: cytochrome b-c1 complex subunit 8 isoform X2 [K00418]
* 100774773: cytochrome b-c1 complex subunit 9 [K00419]
* 100768142: cytochrome b-c1 complex subunit 10 [K00420]
* Mgll (100767455): monoglyceride lipase isoform X1 [K01054; EC 3.1.1.23]
* Acsl1 (100751492): long-chain-fatty-acid--CoA ligase 1 isoform X1 [K01897; EC 6.2.1.3]
* Acsl3 (100752583): long-chain-fatty-acid--CoA ligase 3 isoform X2 [K01897; EC 6.2.1.3]
* Acsl4 (100760496): long-chain-fatty-acid--CoA ligase 4 isoform X3 [K01897; EC 6.2.1.3]
* Acsl6 (100762894): long-chain-fatty-acid--CoA ligase 6 isoform X3 [K01897; EC 6.2.1.3]
* 100772169: LOW QUALITY PROTEIN: long-chain-fatty-acid--CoA ligase 4-like isoform X2 [K01897; EC 6.2.1.3]
* Acsl5 (100773264): long-chain-fatty-acid--CoA ligase 5 [K01897; EC 6.2.1.3]
* ATP8 (3979187): ATP synthase F0 subunit 8 [K02125]
* ATP6 (3979188): ATP synthase F0 subunit 6 [K02126]
* Atp5pb (100774535): ATP synthase F(0) complex subunit B1, mitochondrial isoform X2 [K02127]
* Atp5mc1 (100752739): ATP synthase F(0) complex subunit C1, mitochondrial [K02128]
* 100754287: LOW QUALITY PROTEIN: ATP synthase F(0) complex subunit C2, mitochondrial-like isoform X2 [K02128]
* Atp5mc3 (100754380): ATP synthase F(0) complex subunit C3, mitochondrial [K02128]
* 100755733: LOW QUALITY PROTEIN: ATP synthase F(0) complex subunit C2, mitochondrial-like [K02128]
* 100771114: ATP synthase F(0) complex subunit C1, mitochondrial [K02128]
* Atp5mc2 (100772366): ATP synthase F(0) complex subunit C2, mitochondrial [K02128]
* 113831166: Unknown LOW QUALITY PROTEIN: ATP synthase F(0) complex subunit C2, mitochondrial-like [K02128]
* Atp5me (100766302): ATP synthase subunit e, mitochondrial [K02129]
* 100757610: ATP synthase subunit f, mitochondrial-like [K02130]
* Atp5mf (103160361): ATP synthase subunit f, mitochondrial [K02130]
* Atp5pf (100756936): ATP synthase-coupling factor 6, mitochondrial [K02131]
* Atp5f1a (100770431): ATP synthase subunit alpha, mitochondrial isoform X2 [K02132]
* Atp5f1b (100763024): ATP synthase subunit beta, mitochondrial isoform X2 [K02133; EC 7.1.2.2]
* Atp5f1d (100766108): ATP synthase subunit delta, mitochondrial [K02134]
* 100762406: ATP synthase subunit epsilon, mitochondrial [K02135]
* Atp5f1e (103162776): ATP synthase subunit epsilon, mitochondrial isoform X2 [K02135]
* Atp5f1c (100760824): ATP synthase subunit gamma, mitochondrial isoform X1 [K02136]
* Atp5po (100770018): ATP synthase subunit O, mitochondrial isoform X2 [K02137]
* Atp5pd (100771541): ATP synthase subunit d, mitochondrial [K02138]
* COX1 (3979185): cytochrome c oxidase subunit I [K02256; EC 7.1.1.9]
* 100764018: protoheme IX farnesyltransferase, mitochondrial isoform X2 [K02257; EC 2.5.1.141]
* 100763079: cytochrome c oxidase assembly protein COX11, mitochondrial isoform X2 [K02258]
* Cox15 (100751499): cytochrome c oxidase assembly protein COX15 homolog isoform X2 [K02259; EC 1.17.99.9]
* 100758878: cytochrome c oxidase copper chaperone [K02260]
* COX2 (3979186): cytochrome c oxidase subunit II [K02261]
* COX3 (3979189): cytochrome c oxidase subunit III [K02262]
* 100757022: cytochrome c oxidase subunit 4 isoform 2, mitochondrial [K02263]
* 100770670: cytochrome c oxidase subunit 4 isoform 1, mitochondrial [K02263]
* 100765757: cytochrome c oxidase subunit 5A, mitochondrial isoform X2 [K02264]
* 100768321: cytochrome c oxidase subunit 5B, mitochondrial [K02265]
* 100757101: cytochrome c oxidase subunit 6A2, mitochondrial [K02266]
* 100764001: cytochrome c oxidase subunit 6A1, mitochondrial isoform X2 [K02266]
* 100766809: cytochrome c oxidase subunit 6B1 [K02267]
* 100768457: cytochrome c oxidase subunit 6B1 [K02267]
* 113837268: cytochrome c oxidase subunit 6B2 isoform X1 [K02267]
* 103161269: cytochrome c oxidase subunit 6C-2 [K02268]
* 100756118: cytochrome c oxidase subunit 7A-related protein, mitochondrial [K02270]
* 100756540: cytochrome c oxidase subunit 7A2, mitochondrial isoform X2 [K02270]
* Cox7a2l (100759281): cytochrome c oxidase subunit 7A-related protein, mitochondrial [K02270]
* 100767351: cytochrome c oxidase subunit 7A2, mitochondrial [K02270]
* 113837643: 9:complement(5657809..>5671825) cytochrome c oxidase subunit 7A1, mitochondrial [K02270]
* 100764866: cytochrome c oxidase subunit 7B, mitochondrial [K02271]
* 100772782: cytochrome c oxidase subunit 7B2, mitochondrial-like [K02271]
* 113834565: cytochrome c oxidase subunit 7B, mitochondrial-like [K02271]
* 100760019: cytochrome c oxidase subunit 7C, mitochondrial-like [K02272]
* 100774785: cytochrome c oxidase subunit 7C, mitochondrial [K02272]
* 103158861: cytochrome c oxidase subunit 7C, mitochondrial isoform X2 [K02272]
* 100755207: cytochrome c oxidase subunit 8A, mitochondrial [K02273]
* 100762701: cytochrome c oxidase subunit 8B, mitochondrial-like [K02273]
* 100767292: cytochrome c oxidase subunit 8C, mitochondrial [K02273]
* Hras (100773737): GTPase HRas isoform X2 [K02833]
* Rps6 (100753707): 40S ribosomal protein S6 isoform X2 [K02991]
* 100767070: 40S ribosomal protein S6 isoform X2 [K02991]
* 103159011: Unknown 40S ribosomal protein S6-like isoform X2 [K02991]
* 113837022: 40S ribosomal protein S6-like [K02991]
* 113837892: Unknown 40S ribosomal protein S6-like [K02991]
* 113838911: Unknown 40S ribosomal protein S6-like [K02991]
* Sos1 (100757521): son of sevenless homolog 1 isoform X2 [K03099]
* Sos2 (100769325): son of sevenless homolog 2 isoform X3 [K03099]
* ND1 (3979183): NADH dehydrogenase subunit 1 [K03878; EC 7.1.1.2]
* ND2 (3979184): NADH dehydrogenase subunit 2 [K03879; EC 7.1.1.2]
* ND3 (3979190): NADH dehydrogenase subunit 3 [K03880; EC 7.1.1.2]
* ND4 (3979179): NADH dehydrogenase subunit 4 [K03881; EC 7.1.1.2]
* ND4L (3979178): NADH dehydrogenase subunit 4L [K03882; EC 7.1.1.2]
* ND5 (3979180): NADH dehydrogenase subunit 5 [K03883; EC 7.1.1.2]
* ND6 (3979181): NADH dehydrogenase subunit 6 [K03884; EC 7.1.1.2]
* Ndufs1 (100754223): NADH-ubiquinone oxidoreductase 75 kDa subunit, mitochondrial [K03934; EC 7.1.1.2]
* Ndufs2 (100768067): NADH dehydrogenase [ubiquinone] iron-sulfur protein 2, mitochondrial [K03935; EC 7.1.1.2]
* Ndufs3 (100761333): NADH dehydrogenase [ubiquinone] iron-sulfur protein 3, mitochondrial [K03936; EC 7.1.1.2]
* Ndufs4 (100773999): NADH dehydrogenase [ubiquinone] iron-sulfur protein 4, mitochondrial [K03937]
* Ndufs5 (100770445): NADH dehydrogenase [ubiquinone] iron-sulfur protein 5 [K03938]
* Ndufs6 (100751523): NADH dehydrogenase [ubiquinone] iron-sulfur protein 6, mitochondrial [K03939]
* 103160345: NADH dehydrogenase [ubiquinone] iron-sulfur protein 6, mitochondrial isoform X2 [K03939]
* Ndufs7 (100766693): NADH dehydrogenase [ubiquinone] iron-sulfur protein 7, mitochondrial isoform X2 [K03940; EC 7.1.1.2]
* Ndufs8 (100755890): NADH dehydrogenase [ubiquinone] iron-sulfur protein 8, mitochondrial [K03941; EC 7.1.1.2]
* Ndufv1 (100757245): NADH dehydrogenase [ubiquinone] flavoprotein 1, mitochondrial [K03942; EC 7.1.1.2]
* Ndufv2 (100757242): NADH dehydrogenase [ubiquinone] flavoprotein 2, mitochondrial isoform X3 [K03943; EC 7.1.1.2]
* Ndufv3 (100761076): NADH dehydrogenase [ubiquinone] flavoprotein 3, mitochondrial isoform X1 [K03944]
* Ndufa1 (100689328): NADH dehydrogenase [ubiquinone] 1 alpha subcomplex subunit 1 [K03945]
* Ndufa2 (100754444): NADH dehydrogenase [ubiquinone] 1 alpha subcomplex subunit 2 isoform X1 [K03946]
* Ndufa3 (100764988): NADH dehydrogenase [ubiquinone] 1 alpha subcomplex subunit 3 isoform X2 [K03947]
* 118238483: NADH dehydrogenase [ubiquinone] 1 alpha subcomplex subunit 3-like [K03947]
* Coxfa4l2 (100755007): NADH dehydrogenase [ubiquinone] 1 alpha subcomplex subunit 4-like 2 [K03948]
* Coxfa4 (100766611): cytochrome c oxidase subunit NDUFA4 [K03948]
* Ndufa5 (100760870): NADH dehydrogenase [ubiquinone] 1 alpha subcomplex subunit 5 isoform X2 [K03949]
* Ndufa6 (100750797): NADH dehydrogenase [ubiquinone] 1 alpha subcomplex subunit 6 isoform X1 [K03950]
* Ndufa7 (100755602): NADH dehydrogenase [ubiquinone] 1 alpha subcomplex subunit 7 [K03951]
* Ndufa8 (100770579): NADH dehydrogenase [ubiquinone] 1 alpha subcomplex subunit 8 [K03952]
* 100770644: NADH dehydrogenase [ubiquinone] 1 alpha subcomplex subunit 8 [K03952]
* Ndufa9 (100773563): NADH dehydrogenase [ubiquinone] 1 alpha subcomplex subunit 9, mitochondrial [K03953]
* Ndufa10 (100767451): NADH dehydrogenase [ubiquinone] 1 alpha subcomplex subunit 10, mitochondrial isoform X1 [K03954]
* Ndufab1 (100765100): acyl carrier protein, mitochondrial [K03955]
* Ndufa11 (100772543): NADH dehydrogenase [ubiquinone] 1 alpha subcomplex subunit 11 isoform X2 [K03956]
* 100754039: NADH dehydrogenase [ubiquinone] 1 beta subcomplex subunit 1 isoform X1 [K03957]
* Ndufb2 (100774095): NADH dehydrogenase [ubiquinone] 1 beta subcomplex subunit 2, mitochondrial isoform X2 [K03958]
* Ndufb3 (100757431): NADH dehydrogenase [ubiquinone] 1 beta subcomplex subunit 3 [K03959]
* Ndufb4 (100762129): NADH dehydrogenase [ubiquinone] 1 beta subcomplex subunit 4 [K03960]
* 100764614: NADH dehydrogenase [ubiquinone] 1 beta subcomplex subunit 4-like [K03960]
* Ndufb5 (100757916): NADH dehydrogenase [ubiquinone] 1 beta subcomplex subunit 5, mitochondrial [K03961]
* Ndufb6 (100765445): NADH dehydrogenase [ubiquinone] 1 beta subcomplex subunit 6 isoform X1 [K03962]
* Ndufb7 (100754222): NADH dehydrogenase [ubiquinone] 1 beta subcomplex subunit 7 [K03963]
* 100768089: NADH dehydrogenase [ubiquinone] 1 beta subcomplex subunit 7 [K03963]
* Ndufb8 (100752642): NADH dehydrogenase [ubiquinone] 1 beta subcomplex subunit 8, mitochondrial isoform X2 [K03964]
* 113830680: NADH dehydrogenase [ubiquinone] 1 beta subcomplex subunit 9 isoform X2 [K03965]
* Ndufb10 (100754681): NADH dehydrogenase [ubiquinone] 1 beta subcomplex subunit 10 [K03966]
* Ndufc1 (100766880): NADH dehydrogenase [ubiquinone] 1 subunit C1, mitochondrial [K03967]
* Ndufc2 (100766442): NADH dehydrogenase [ubiquinone] 1 subunit C2 [K03968]
* Adrb3 (100775030): beta-3 adrenergic receptor [K04143]
* Cnr1 (100768005): cannabinoid receptor 1 [K04277]
* Prkacb (100767097): cAMP-dependent protein kinase catalytic subunit beta isoform X2 [K04345; EC 2.7.11.11]
* Prkaca (100768997): cAMP-dependent protein kinase catalytic subunit alpha isoform X2 [K04345; EC 2.7.11.11]
* Fgfr1 (100773586): fibroblast growth factor receptor 1 isoform X1 [K04362; EC 2.7.10.1]
* Grb2 (100769627): growth factor receptor-bound protein 2 isoform X1 [K04364]
* Rps6ka3 (100750954): ribosomal protein S6 kinase alpha-3 isoform X2 [K04373; EC 2.7.11.1]
* Rps6ka6 (100756365): ribosomal protein S6 kinase alpha-6 isoform X3 [K04373; EC 2.7.11.1]
* Rps6ka1 (100770849): ribosomal protein S6 kinase alpha-1 isoform X2 [K04373; EC 2.7.11.1]
* 100773612: ribosomal protein S6 kinase alpha-2 isoform X2 [K04373; EC 2.7.11.1]
* Map3k5 (100752376): mitogen-activated protein kinase kinase kinase 5 isoform X2 [K04426; EC 2.7.11.25]
* Map2k3 (100756793): dual specificity mitogen-activated protein kinase kinase 3 isoform X3 [K04432; EC 2.7.12.2]
* Mapk14 (100689104): mitogen-activated protein kinase 14 isoform X3 [K04441; EC 2.7.11.24]
* Mapk12 (100754042): mitogen-activated protein kinase 12 isoform X1 [K04441; EC 2.7.11.24]
* Mapk11 (100759172): mitogen-activated protein kinase 11 isoform X2 [K04441; EC 2.7.11.24]
* Mapk13 (100763519): mitogen-activated protein kinase 13 isoform X2 [K04441; EC 2.7.11.24]
* Atf2 (100754663): cyclic AMP-dependent transcription factor ATF-2 isoform X1 [K04450]
* Gnas (100689067): guanine nucleotide-binding protein G(s) subunit alpha [K04632]
* 103158534: neuroendocrine secretory protein 55 [K04632]
* Rps6kb1 (100757513): ribosomal protein S6 kinase beta-1 isoform X1 [K04688; EC 2.7.11.1]
* Rps6kb2 (100760227): ribosomal protein S6 kinase beta-2 [K04688; EC 2.7.11.1]
* Gcg (100767021): glucagon [K05259]
* Actb (100689477): actin, cytoplasmic 1 [K05692]
* Actg1 (113830633): actin, cytoplasmic 2 isoform X2 [K05692]
* 113834584: actin, cytoplasmic 2-like [K05692]
* Creb1 (100761582): cyclic AMP-responsive element-binding protein 1 isoform X1 [K05870]
* Lipe (100755300): hormone-sensitive lipase isoform X2 [K07188; EC 3.1.1.79]
* Prkaa2 (100767909): 5'-AMP-activated protein kinase catalytic subunit alpha-2 isoform X2 [K07198; EC 2.7.11.31]
* Prkaa1 (100769574): 5'-AMP-activated protein kinase catalytic subunit alpha-1 isoform X2 [K07198; EC 2.7.11.31]
* Prkab1 (100755226): 5'-AMP-activated protein kinase subunit beta-1 isoform X1 [K07199]
* Prkab2 (100772359): 5'-AMP-activated protein kinase subunit beta-2 isoform X2 [K07199]
* Prkag2 (100758649): 5'-AMP-activated protein kinase subunit gamma-2 isoform X4 [K07200]
* Prkag1 (100765754): 5'-AMP-activated protein kinase subunit gamma-1 isoform X1 [K07200]
* Prkag3 (100770459): 5'-AMP-activated protein kinase subunit gamma-3 [K07200]
* Ppargc1a (100753651): peroxisome proliferator-activated receptor gamma coactivator 1-alpha isoform X1 [K07202]
* Mtor (100755421): serine/threonine-protein kinase mTOR [K07203; EC 2.7.11.1]
* Rptor (100761529): regulatory-associated protein of mTOR isoform X1 [K07204]
* Tsc1 (100767621): hamartin isoform X1 [K07206]
* Tsc2 (100755849): tuberin isoform X1 [K07207]
* Rheb (100768233): GTP-binding protein Rheb isoform X2 [K07208]
* Prkg1 (100768615): cGMP-dependent protein kinase 1 isoform X1 [K07376; EC 2.7.11.12]
* Kras (100763178): GTPase KRas isoform X4 [K07827]
* 100771078: Unknown GTPase KRas-like isoform X2 [K07827]
* 113837633: Unknown GTPase KRas-like isoform X1 [K07827]
* 113837935: Unknown GTPase KRas-like isoform X2 [K07827]
* 113837956: Unknown GTPase KRas-like [K07827]
* 113837960: Unknown GTPase KRas-like [K07827]
* 113838098: Unknown GTPase KRas-like [K07827]
* 113838146: Unknown GTPase KRas-like isoform X1 [K07827]
* 113838228: Unknown GTPase KRas-like isoform X1 [K07827]
* 113838326: Unknown GTPase KRas-like [K07827]
* 113838417: Unknown GTPase KRas-like isoform X1 [K07827]
* 113838488: Unknown GTPase KRas-like [K07827]
* 113838583: Unknown GTPase KRas-like isoform X1 [K07827]
* 113838653: Unknown GTPase KRas-like isoform X2 [K07827]
* 113838676: Unknown GTPase KRas-like [K07827]
* 113838679: Unknown GTPase KRas-like isoform X1 [K07827]
* 113838692: Unknown GTPase KRas-like [K07827]
* 113838722: Unknown GTPase KRas-like isoform X1 [K07827]
* 113838746: Unknown GTPase KRas-like [K07827]
* 113838796: Unknown GTPase KRas-like isoform X1 [K07827]
* 113838818: Unknown GTPase KRas-like [K07827]
* 113838871: Unknown GTPase KRas-like [K07827]
* 113838872: Unknown GTPase KRas-like [K07827]
* 113838876: Unknown GTPase KRas-like [K07827]
* 113838892: Unknown GTPase KRas-like [K07827]
* 113838898: Unknown GTPase KRas-like [K07827]
* 113838914: Unknown GTPase KRas-like [K07827]
* 113838921: Unknown GTPase KRas-like [K07827]
* 113838942: Unknown GTPase KRas-like isoform X1 [K07827]
* 113838943: Unknown GTPase KRas-like isoform X1 [K07827]
* 113839007: Unknown GTPase HRas-like isoform X1 [K07827]
* 113839011: Unknown GTPase KRas-like [K07827]
* 113839127: Unknown GTPase KRas-like [K07827]
* 118239746: Unknown GTPase KRas-like isoform X1 [K07827]
* 118239767: Unknown GTPase KRas-like isoform X1 [K07827]
* 118239768: Unknown GTPase KRas-like [K07827]
* 118239770: Unknown GTPase KRas-like [K07827]
* 118239801: Unknown GTPase KRas-like [K07827]
* 118239825: Unknown GTPase KRas-like isoform X1 [K07827]
* Nras (100757614): GTPase NRas [K07828]
* Adcy1 (100764561): adenylate cyclase type 1 [K08041; EC 4.6.1.1]
* Adcy2 (100773811): adenylate cyclase type 2 isoform X2 [K08042; EC 4.6.1.1]
* Adcy3 (100770498): adenylate cyclase type 3 [K08043; EC 4.6.1.1]
* Adcy4 (100768998): adenylate cyclase type 4 [K08044; EC 4.6.1.1]
* Adcy5 (100765958): LOW QUALITY PROTEIN: adenylate cyclase type 5 isoform X2 [K08045; EC 4.6.1.1]
* Adcy6 (100768368): adenylate cyclase type 6 isoform X1 [K08046; EC 4.6.1.1]
* Adcy7 (100756132): adenylate cyclase type 7 isoform X1 [K08047; EC 4.6.1.1]
* 113837458: adenylate cyclase type 8 isoform X1 [K08048; EC 4.6.1.1]
* Adcy9 (100751372): adenylate cyclase type 9 isoform X1 [K08049; EC 4.6.1.1]
* Mlst8 (100757018): target of rapamycin complex subunit LST8 isoform X1 [K08266]
* Pparg (100689245): peroxisome proliferator-activated receptor gamma [K08530]
* Cpt1a (100762166): carnitine O-palmitoyltransferase 1, liver isoform isoform X3 [K08765; EC 2.3.1.21]
* Cpt2 (100766757): carnitine O-palmitoyltransferase 2, mitochondrial [K08766; EC 2.3.1.21]
* Plin1 (100761885): perilipin-1 isoform X2 [K08768]
* Ucp1 (100772970): mitochondrial brown fat uncoupling protein 1 [K08769]
* Ndufaf3 (100764109): NADH dehydrogenase [ubiquinone] 1 alpha subcomplex assembly factor 3 [K09008]
* Creb5 (100764159): cyclic AMP-responsive element-binding protein 5 [K09047]
* Creb3l1 (100762192): cyclic AMP-responsive element-binding protein 3-like protein 1 isoform X2 [K09048]
* Creb3l4 (100766300): cyclic AMP-responsive element-binding protein 3-like protein 4 isoform X1 [K09048]
* Creb3l2 (100771872): cyclic AMP-responsive element-binding protein 3-like protein 2 isoform X2 [K09048]
* Creb3 (100772940): cyclic AMP-responsive element-binding protein 3 [K09048]
* Creb3l3 (100774488): cyclic AMP-responsive element-binding protein 3-like protein 3 isoform X1 [K09048]
* Adcy10 (100767272): adenylate cyclase type 10 [K11265; EC 4.6.1.1]
* Actl6a (100757342): actin-like protein 6A isoform X1 [K11340]
* Ndufb11 (100689361): NADH dehydrogenase [ubiquinone] 1 beta subcomplex subunit 11, mitochondrial [K11351]
* Ndufa12 (100757306): NADH dehydrogenase [ubiquinone] 1 alpha subcomplex subunit 12 [K11352]
* Ndufa13 (100762893): NADH dehydrogenase [ubiquinone] 1 alpha subcomplex subunit 13 isoform X2 [K11353]
* Sirt6 (100760117): NAD-dependent protein deacetylase sirtuin-6 isoform X1 [K11416; EC 2.3.1.286]
* Kdm1a (100770721): lysine-specific histone demethylase 1A isoform X2 [K11450; EC 1.14.99.66]
* Smarca4 (100756329): transcription activator BRG1 isoform X1 [K11647; EC 5.6.2.-]
* 100770307: probable global transcription activator SNF2L2 isoform X7 [K11647; EC 5.6.2.-]
* Smarcb1 (100769126): SWI/SNF-related matrix-associated actin-dependent regulator of chromatin subfamily B member 1 isoform X3 [K11648]
* Smarcc2 (100752036): SWI/SNF complex subunit SMARCC2 isoform X14 [K11649]
* Smarcc1 (100768250): SWI/SNF complex subunit SMARCC1 isoform X2 [K11649]
* Smarcd3 (100768809): SWI/SNF-related matrix-associated actin-dependent regulator of chromatin subfamily D member 3 isoform X2 [K11650]
* Smarcd2 (100770817): SWI/SNF-related matrix-associated actin-dependent regulator of chromatin subfamily D member 2 isoform X2 [K11650]
* Smarcd1 (100773634): SWI/SNF-related matrix-associated actin-dependent regulator of chromatin subfamily D member 1 isoform X3 [K11650]
* 100766868: SWI/SNF-related matrix-associated actin-dependent regulator of chromatin subfamily E member 1 isoform X2 [K11651]
* Actl6b (100753067): actin-like protein 6B isoform X2 [K11652]
* Arid1a (100771997): AT-rich interactive domain-containing protein 1A isoform X5 [K11653]
* Arid1b (100773316): LOW QUALITY PROTEIN: AT-rich interactive domain-containing protein 1B isoform X4 [K11653]
* Npr1 (100752423): atrial natriuretic peptide receptor 1 isoform X3 [K12323; EC 4.6.1.2]
* Nppa (100774350): natriuretic peptides A [K12334]
* Nppb (100773766): natriuretic peptides B [K12335]
* Frs2 (100758678): fibroblast growth factor receptor substrate 2 [K12461]
* Slc25a20 (100765000): mitochondrial carnitine/acylcarnitine carrier protein [K15109]
* Kdm3b (100752012): lysine-specific demethylase 3B isoform X2 [K15601; EC 1.14.11.65]
* Kdm3a (100771108): lysine-specific demethylase 3A isoform X1 [K15601; EC 1.14.11.65]
* Akt1s1 (100768286): proline-rich AKT1 substrate 1 isoform X1 [K16184]
* Bmp8a (100771494): bone morphogenetic protein 8A [K16622]
* 100773147: bone morphogenetic protein 8B [K16622]
* Pnpla2 (100753746): patatin-like phospholipase domain-containing protein 2 [K16816; EC 3.1.1.3]
* 100768660: cytochrome c oxidase assembly protein COX18, mitochondrial isoform X1 [K17797]
* Ndufaf1 (100762410): complex I intermediate-associated protein 30, mitochondrial [K18159]
* Ndufaf2 (100755520): NADH dehydrogenase [ubiquinone] 1 alpha subcomplex assembly factor 2 [K18160]
* 103159203: NADH dehydrogenase [ubiquinone] 1 alpha subcomplex assembly factor 2-like [K18160]
* Ndufaf4 (100768936): NADH dehydrogenase [ubiquinone] 1 alpha subcomplex assembly factor 4 isoform X2 [K18161]
* 103163790: NADH dehydrogenase [ubiquinone] 1 alpha subcomplex assembly factor 4-like isoform X2 [K18161]
* Ndufaf5 (100770742): arginine-hydroxylase NDUFAF5, mitochondrial isoform X1 [K18162; EC 2.1.1.-]
* Ndufaf6 (103162917): NADH dehydrogenase (ubiquinone) complex I, assembly factor 6 isoform X2 [K18163]
* Ndufaf7 (100756458): protein arginine methyltransferase NDUFAF7, mitochondrial isoform X1 [K18164]
* 100761465: cytochrome c oxidase assembly factor 3 homolog, mitochondrial [K18175]
* 100759549: cytochrome c oxidase assembly factor 4 homolog, mitochondrial [K18177]
* 100766959: cytochrome c oxidase assembly factor 5 [K18178]
* 100761903: cytochrome c oxidase assembly factor 6 homolog [K18179]
* 100756398: cytochrome c oxidase assembly factor 7 [K18180]
* 100758725: cytochrome c oxidase assembly protein COX16 homolog, mitochondrial [K18182]
* 100769017: cytochrome c oxidase assembly protein COX19 [K18183]
* 113836095: cytochrome c oxidase assembly protein COX20, mitochondrial isoform X2 [K18184]
* Prkg2 (100765312): cGMP-dependent protein kinase 2 isoform X3 [K19477; EC 2.7.11.12]
* Cpt1b (100770034): carnitine O-palmitoyltransferase 1, muscle isoform isoform X1 [K19523; EC 2.3.1.21]
* Cpt1c (100767138): carnitine O-palmitoyltransferase 1, brain isoform isoform X2 [K19524; EC 2.3.1.21]
* Dpf3 (100760706): zinc finger protein DPF3 isoform X2 [K22198]
* 103161811: zinc finger protein neuro-d4 isoform X1 [K22198]
* Klb (100758821): beta-klotho isoform X2 [K22404]
* Prdm16 (100762301): histone-lysine N-methyltransferase PRDM16 isoform X4 [K22410; EC 2.1.1.367]
* Znf516 (100764397): zinc finger protein 516 isoform X1 [K22411]
* Fgf21 (100757339): fibroblast growth factor 21 [K22429]
* 113836680: NADH dehydrogenase [ubiquinone] 1 alpha subcomplex assembly factor 8 [K24726]

The pathway described above: Thermogenesis - Cricetulus griseus (Chinese hamster)
KEGG pathway cge04714
Class: Organismal Systems > Environmental adaptation

Thermogenesis is essential for warm-blooded animals, ensuring normal cellular and physiological function under conditions of environmental challenge. Thermogenesis in brown and beige adipose tissue is mainly controlled by norepinephrine, which is released from sympathetic nervous system in response to cold or dietary stimuli. The mitochondrial uncoupling protein 1 (UCP1) is responsible for the process whereby chemical energy is converted into heat in these adipocytes. Activation of these adipocytes leads to an increase in calorie consumption and is expected to improve overweight conditions, providing a potential strategy for treating obesity and its related metabolic disorders.
